MapMan bin: Coenzyme metabolism > phylloquinone biosynthesis > salvage phytyl-diphosphate biosynthesis > phytyl-phosphate kinase (VTE6)
Species: Pisum sativum
Database: MapMan bin assignment (PLAZA 5.0)
Identifier: 7.14.1.1
Parent bin: Coenzyme metabolism > phylloquinone biosynthesis > salvage phytyl-diphosphate biosynthesis

Genes assigned to this bin (1):
- Psat5g233280
